Adenosylcobalamin biosynthesis in Marinimicrobium koreense

Class: Cofactor biosynthesis. Proteins placed by automatic annotation (unreviewed entries).

Sub-pathway: adenosylcobalamin from cob(II)yrinate a,c-diamide
Step 2 of 7: corrinoid adenosyltransferase (EC 2.5.1.17). Genes: EDC38_0464 (A0A3N1NUN9)
  2 cob(II)alamin + reduced [electron-transfer flavoprotein] + 2 ATP = 2 adenosylcob(III)alamin + 2 triphosphate + oxidized [electron-transfer flavoprotein] + 3 H(+) [RHEA:28671]
  2 cob(II)yrinate a,c diamide + reduced [electron-transfer flavoprotein] + 2 ATP = 2 adenosylcob(III)yrinate a,c-diamide + 2 triphosphate + oxidized [electron-transfer flavoprotein] + 3 H(+) [RHEA:11528]

Sub-pathway: precorrin-2 from uroporphyrinogen III
Step 1 of 1: uroporphyrinogen-III C-methyltransferase (EC 2.1.1.107); precorrin-2 dehydrogenase (EC 1.3.1.76); sirohydrochlorin ferrochelatase (EC 4.99.1.4). Genes: cysG (EDC38_1053, A0A3N1NZN3)
  uroporphyrinogen III + 2 S-adenosyl-L-methionine = precorrin-2 + 2 S-adenosyl-L-homocysteine + H(+) [RHEA:32459]
  precorrin-2 + NAD(+) = sirohydrochlorin + NADH + 2 H(+) [RHEA:15613]
  siroheme + 2 H(+) = sirohydrochlorin + Fe(2+) [RHEA:24360]

Not placed at a step:
Other members. Genes: EDC38_0090 (A0A3N1P3T9)
